superpathway of phylloquinol biosynthesis

Organism: Olea europaea var. sylvestris
Source: Oeuropaea_sylvestrisCyc enzyme list, placed on PMN pathways by enzyme name (computationally predicted pathway/genome database)

Identifier: PWY-5863
Synonyms: superpathway of phylloquinone biosynthesis
Pathway class: Phylloquinol Biosynthesis
Sub-pathways: geranylgeranyl diphosphate biosynthesis; phytyl diphosphate biosynthesis; 2-carboxy-1,4-naphthoquinol biosynthesis; phylloquinol biosynthesis
Linked pathways: (2E,6E)-farnesyl diphosphate -> trans, trans-farnesyl diphosphate biosynthesis; chorismate -> chorismate biosynthesis I

Summary (from the reference record of this pathway):
General Background: Phylloquinone (vitamin K1, 2-methyl-3-phytyl-1,4-naphthoquinone) acts as the electron transfer cofactor A1 of photosystem I (PS I) in higher plants and cyanobacteria. In non-photosynthetic microbes the very similar compound a menaquinone plays an essential role in several anaerobic electron transport systems [PMID 8626063]. The chemical structure of menaquinone (vitamin K2) exhibits a partly unsaturated side chain consisting most often 7 prenyl units, whereas phylloquinone consists of a mostly saturated phytyl side chain of 4 units [PMID 15686525]. The biosynthesis of phylloquinone was studied in detail in the cyanobacterium Synechocystis sp. PCC 6803 and the genes encoding enzymes of this pathway were identified by comparison with genes encoding enzymes of the menaquinone biosynthetic pathway in Escherichia coli (see menaquinol-8 biosynthesis) [PMID 8626063]. With the isolation and functional confirmation of the homolog genes in Synechocystis encoding for MONOMER-13822, MONOMER-13896 [PMID 10722690], demethylphylloquinol methyltransferase [PMID 11772039], MONOMER-13897 and O-succinylbenzoate synthase, most of the enzymatic steps of the phylloquinone bisoynthesis have been determined and proven to be highly identical with those in the menaquinone biosynthesis. The biosynthesis of certain components of the multienzyme complex PS I (such as phylloquinone) in cyanobacteria and plants have been found to follow analogous routes, including corresponding enzymatic activities, reflecting the phylogenetic origin of PS I in photosynthetic microbes. About this Pathway: The enzymatic steps involved in the biosynthesis of phylloquinone in cyanobacteria and plants are almost identical to the biosynthetic route leading to the microbial complement menaquinone. The discernible step between phylloquinone and menaquinone biosynthesis is the prenylation of 1,4-dihydroxy-2-naphthoate (DHNA). The DHNA phytyltransferase catalyzes the attachment of a C-20 phytyl side chain leading to demethylphylloquinone [PMID 15686525], whereas microbial DHNA prenyltransferases attache a multiprenyl side chain, forming demethylmenaquinones. The length of the side chain varies among different species. It has been found that phylloquinone is not absolutely required for efficient electron transfer in PS I [PMID 10722690]. At least in Synechocystis sp. PCC 6803, benzoquinones such as plastoquinone-9, which usually act as secondary electron acceptors in PS II [PMID 11470786, 15681848], can efficiently replace phylloquinone in the A1-site of PS I as a one-electron cofactor. However, as shown in both Arabidopsis and Synechocystis sp. PCC 6803 mutants, the deficiency of phylloquinone causes distortions in the thylakoid structure of chloroplasts, decreases the content of PS I, and affects the functionality of PS II [PMID 15686525].

Reaction steps:
[geranylgeranyl diphosphate biosynthesis]
1. (2E,6E)-farnesyl diphosphate + 3-methylbut-3-en-1-yl diphosphate => geranylgeranyl diphosphate + diphosphate (EC 2.5.1.29; FARNESYLTRANSTRANSFERASE-RXN)
   enzyme: geranylgeranyl diphosphate synthase, encoded by Oeu045086.1, Oeu029747.1, Oeu025452.1, Oeu032560.1, Oeu028954.1, Oeu025324.1, Oeu032256.1, Oeu050685.1, Oeu030751.1, Oeu035118.1, Oeu035119.1
[phytyl diphosphate biosynthesis]
2. geranylgeranyl diphosphate + NADPH + H+ => dihydrogeranylgeranyl diphosphate + NADP+ (EC 1.3.1; RXN-7658)
   enzyme: geranylgeranyl diphosphate reductase, encoded by Oeu014602.1, Oeu014601.1, Oeu047009.1
3. dihydrogeranylgeranyl diphosphate + NADPH + H+ => tetrahydrogeranylgeranyl diphosphate + NADP+ (EC 1.3.1; RXN-7659)
   enzyme: dihydrogeranylgeranyl diphosphate reductase, encoded by Oeu014602.1, Oeu014601.1, Oeu047009.1
4. tetrahydrogeranylgeranyl diphosphate + NADPH + H+ => phytyl diphosphate + NADP+ (EC 1.3.1; RXN-7660)
   enzyme: tetrahydrogeranylgeranyl diphosphate reductase, encoded by Oeu014602.1, Oeu014601.1, Oeu047009.1
[2-carboxy-1,4-naphthoquinol biosynthesis]
5. chorismate => isochorismate (EC 5.4.4.2; ISOCHORSYN-RXN)
   enzyme: isochorismate synthase, encoded by Oeu006476.1, Oeu048740.1
6. H+ + isochorismate + 2-oxoglutarate => (1R,2S,5S,6S)-2-succinyl-5-enolpyruvyl-6-hydroxycyclohex-3-ene-1-carboxylate + CO2 (EC 2.2.1.9; 2.5.1.64-RXN)
   enzyme: 2-succinyl-5-enolpyruvyl-6-hydroxy-3-cyclohexene-1-carboxylate synthase, encoded by Oeu027415.2
7. (1R,2S,5S,6S)-2-succinyl-5-enolpyruvyl-6-hydroxycyclohex-3-ene-1-carboxylate => (1R,6R)-6-hydroxy-2-succinylcyclohexa-2,4-diene-1-carboxylate + pyruvate (EC 4.2.99.20; RXN-9310)
   enzyme: (1R,6R)-2-succinyl-6-hydroxy-2,4-cyclohexadiene-1-carboxylate synthase, encoded by Oeu027415.2
8. (1R,6R)-6-hydroxy-2-succinylcyclohexa-2,4-diene-1-carboxylate => 2-succinylbenzoate + H2O (EC 4.2.1.113; O-SUCCINYLBENZOATE-COA-SYN-RXN)
   enzyme: o-succinylbenzoate synthase, encoded by Oeu027415.2
9. 2-succinylbenzoate + coenzyme A + ATP => 4-(2'-carboxyphenyl)-4-oxobutyryl-CoA + AMP + diphosphate (EC 6.2.1.26; O-SUCCINYLBENZOATE-COA-LIG-RXN)
   no enzyme is linked to this step in the database
10. H+ + 4-(2'-carboxyphenyl)-4-oxobutyryl-CoA => 1,4-dihydroxy-2-naphthoyl-CoA + H2O (EC 4.1.3.36; NAPHTHOATE-SYN-RXN)
   enzyme: 1,4-dihydroxy-2-naphthoyl-CoA synthase, encoded by Oeu055456.1
11. 1,4-dihydroxy-2-naphthoyl-CoA + H2O => H+ + 1,4-dihydroxy-2-naphthoate + coenzyme A (EC 3.1.2.28; RXN-9311)
   enzyme: 1,4-dihydroxy-2-naphthoyl-CoA hydrolase, encoded by Oeu002210.1, Oeu027415.2
[phylloquinol biosynthesis]
12. 1,4-dihydroxy-2-naphthoate + an oxidized electron carrier => 2-carboxy-1,4-naphthoquinone + a reduced two electron carrier (RXN-17066)
   no enzyme is linked to this step in the database
13. 2-carboxy-1,4-naphthoquinone + phytyl diphosphate + H+ => demethylphylloquinone + diphosphate + CO2 (EC 2.5.1.130; RXN-7568)
   enzyme: 1,4-dihydroxy-2-naphthoate phytyltransferase, encoded by Oeu042410.2, Oeu000253.3
14. demethylphylloquinone + NADPH + H+ => demethylphylloquinol + NADP+ (EC 1.6.5.12; RXN-17007)
   enzyme: demethylphylloquinone dehydrogenase, encoded by Oeu048839.1, Oeu042319.1, Oeu050103.1
15. S-adenosyl-L-methionine + demethylphylloquinol => phylloquinol + S-adenosyl-L-homocysteine + H+ (EC 2.1.1.329; RXN-7569)
   enzyme: demethylphylloquinol methyltransferase, encoded by Oeu056727.1

Genes (25): Oeu045086.1, Oeu029747.1, Oeu025452.1, Oeu032560.1, Oeu028954.1, Oeu025324.1, Oeu032256.1, Oeu050685.1, Oeu030751.1, Oeu035118.1, Oeu035119.1, Oeu014602.1, Oeu014601.1, Oeu047009.1, Oeu006476.1, Oeu048740.1, Oeu027415.2, Oeu055456.1, Oeu002210.1, Oeu042410.2, Oeu000253.3, Oeu048839.1, Oeu042319.1, Oeu050103.1, Oeu056727.1
